A KEGG organism pathway
Organism: Bacillus zhangzhouensis (Prokaryotes > Bacteria > Bacilli > Bacillus)
Projected from a reference pathway through KEGG orthologs, so not all of it need apply to this organism.
Only part of this genome's gene assignments is listed here.

[Reactions]
L-Methionine => S-Adenosyl-L-methionine. Orthophosphate + Diphosphate + S-Adenosyl-L-methionine <=> ATP + L-Methionine + H2O (R00177, EC 2.5.1.6). Catalysed by S-adenosylmethionine synthetase: metK (NF868_12600).
3-Dehydroshikimate => 3,5-Dehydroshikimate. 3-Dehydroshikimate + NADP+ <=> 3,5-Dehydroshikimate + NADPH + H+ (R12885, EC 1.1.1.25). Catalysed by shikimate dehydrogenase: aroE (NF868_10505).

This pathway is Biosynthesis of various plant secondary metabolites - Bacillus zhangzhouensis.
KEGG pathway bzh00999
Class: Metabolism > Biosynthesis of other secondary metabolites
